Pathway: Toluene degradation - Methylococcus capsulatus
KEGG pathway mca00623
Organism: Methylococcus capsulatus (Prokaryotes > Bacteria > other Gammaproteobacteria > Methylococcus)
Genes are placed on KEGG's reference pathway by orthology. The organism may not use every step.
Class: Metabolism > Xenobiotics biodegradation and metabolism

[Reactions]
Toluene => Benzyl alcohol. Benzyl alcohol + 2 Oxidized ferredoxin + H2O <=> Toluene + Oxygen + 2 Reduced ferredoxin + 2 H+ (R02550, EC 1.14.15.26, 1.14.13.-). Catalysed by toluene monooxygenase system ferredoxin subunit: MCA0225, MCA0586.
Toluene => 3-Cresol. Toluene + Oxygen + NADPH + H+ <=> 3-Cresol + NADP+ + H2O (R03562, EC 1.14.13.-). Catalysed by toluene monooxygenase system ferredoxin subunit: MCA0225, MCA0586.
Toluene => 4-Cresol. Toluene + NADH + H+ + Oxygen <=> 4-Cresol + NAD+ + H2O (R05666, EC 1.14.13.236). Catalysed by toluene monooxygenase system ferredoxin subunit: MCA0225, MCA0586.
